Pathway: Propanoate metabolism - Paramecium tetraurelia
KEGG pathway ptm00640
Organism: Paramecium tetraurelia (Eukaryotes > Protists > Alveolates > Ciliates)
Projected from a reference pathway through KEGG orthologs, so not all of it need apply to this organism.
Class: Metabolism > Carbohydrate metabolism

Malonate semialdehyde pathway, propanoyl-CoA => acetyl-CoA (module M00013, partly present)
(1) Propanoyl-CoA <=> Propenoyl-CoA. Propanoyl-CoA + Oxygen <=> Propenoyl-CoA + Hydrogen peroxide (R12356, EC 1.3.3.6). Catalysed by acyl-CoA oxidase: GSPATT00003865001, GSPATT00006036001, GSPATT00008108001, GSPATT00008387001, GSPATT00008491001, GSPATT00009871001, GSPATT00012079001, GSPATT00012935001, GSPATT00021734001, GSPATT00023280001, GSPATT00024907001, GSPATT00026413001, GSPATT00029604001, GSPATT00030628001, GSPATT00030730001, GSPATT00034456001, GSPATT00039368001.
(2) Propenoyl-CoA <=> 3-Hydroxypropionyl-CoA. 3-Hydroxypropionyl-CoA <=> Propenoyl-CoA + H2O (R03045, EC 4.2.1.17). Catalysed by enoyl-CoA hydratase: GSPATT00010432001, GSPATT00037598001.
(3) 3-Hydroxypropionyl-CoA => 3-Hydroxypropanoate. 3-Hydroxypropanoate + CoA <=> 3-Hydroxypropionyl-CoA + H2O (R03158, EC 3.1.2.4). Catalysed by 3-hydroxyisobutyryl-CoA hydrolase: GSPATT00006371001, GSPATT00009685001, GSPATT00028003001.
(4) 3-Hydroxypropanoate <=> 3-Oxopropanoate. Reaction R01608. No gene is listed for this step.
(5) 3-Oxopropanoate => Acetyl-CoA. 3-Oxopropanoate + CoA + NAD+ <=> Acetyl-CoA + CO2 + NADH + H+ (R00705, EC 1.2.1.18, 1.2.1.27). Catalysed by malonate-semialdehyde dehydrogenase (acetylating) / methylmalonate-semialdehyde dehydrogenase: GSPATT00008260001, GSPATT00011935001. Alternatively: 3-Oxopropanoate + CoA + NADP+ <=> Acetyl-CoA + CO2 + NADPH + H+ (R00706, EC 1.2.1.18). Catalysed by malonate-semialdehyde dehydrogenase (acetylating) / methylmalonate-semialdehyde dehydrogenase: GSPATT00008260001, GSPATT00011935001.

Further reactions
* (2S,3R)-3-Hydroxybutane-1,2,3-tricarboxylate <=> Succinate. (2S,3R)-3-Hydroxybutane-1,2,3-tricarboxylate <=> Pyruvate + Succinate (R00409, EC 4.1.3.30). Catalysed by isocitrate/methylisocitrate lyase: GSPATT00017260001, GSPATT00019454001; methylisocitrate lyase: GSPATT00025025001, GSPATT00036256001.
* Propanoyl-CoA <=> Propionyladenylate. Propionyladenylate + CoA <=> AMP + Propanoyl-CoA (R00926, EC 6.2.1.17). Catalysed by propionyl-CoA synthetase: GSPATT00025461001.
* Propionyladenylate <=> Propanoate. ATP + Propanoate <=> Diphosphate + Propionyladenylate (R01354, EC 6.2.1.17). Catalysed by propionyl-CoA synthetase: GSPATT00025461001.
* Thiamin diphosphate + 2-Oxobutanoate => 2-(alpha-Hydroxypropyl)thiamine diphosphate. 2-Oxobutanoate + Thiamin diphosphate <=> 2-(alpha-Hydroxypropyl)thiamine diphosphate + CO2 (R10996, EC 1.2.4.4). Catalysed by 2-oxoisovalerate dehydrogenase E1 component subunit alpha: GSPATT00014995001, GSPATT00031734001; 2-oxoisovalerate dehydrogenase E1 component subunit beta: GSPATT00012197001, GSPATT00015615001.
* 2-(alpha-Hydroxypropyl)thiamine diphosphate + Enzyme N6-(lipoyl)lysine <=> Enzyme N6-(S-propyldihydrolipoyl)lysine + Thiamin diphosphate (R10997, EC 1.2.4.4). Catalysed by 2-oxoisovalerate dehydrogenase E1 component subunit alpha: GSPATT00014995001, GSPATT00031734001; 2-oxoisovalerate dehydrogenase E1 component subunit beta: GSPATT00012197001, GSPATT00015615001.
* Enzyme N6-(S-propyldihydrolipoyl)lysine => Enzyme N6-(dihydrolipoyl)lysine + Propanoyl-CoA. Propanoyl-CoA + Enzyme N6-(dihydrolipoyl)lysine <=> CoA + Enzyme N6-(S-propyldihydrolipoyl)lysine (R10998, EC 2.3.1.168). Catalysed by 2-oxoisovalerate dehydrogenase E2 component (dihydrolipoyl transacylase): GSPATT00012505001, GSPATT00012833001, GSPATT00038697001.
* Enzyme N6-(dihydrolipoyl)lysine => Enzyme N6-(lipoyl)lysine. Enzyme N6-(dihydrolipoyl)lysine + NAD+ <=> Enzyme N6-(lipoyl)lysine + NADH + H+ (R07618, EC 1.8.1.4). Catalysed by dihydrolipoyl dehydrogenase: GSPATT00023246001, GSPATT00025706001.
* (S)-Methylmalonate semialdehyde => Propanoyl-CoA. (S)-Methylmalonate semialdehyde + CoA + NAD+ <=> Propanoyl-CoA + CO2 + NADH + H+ (R00935, EC 1.2.1.27). Catalysed by malonate-semialdehyde dehydrogenase (acetylating) / methylmalonate-semialdehyde dehydrogenase: GSPATT00008260001, GSPATT00011935001.
* Succinate <=> Succinyl-CoA. GTP + Succinate + CoA <=> GDP + Orthophosphate + Succinyl-CoA (R00432, EC 6.2.1.4). Catalysed by succinyl-CoA synthetase alpha subunit: GSPATT00001403001, GSPATT00002641001, GSPATT00003213001, GSPATT00004885001; succinyl-CoA synthetase beta subunit: GSPATT00001822001, GSPATT00009157001, GSPATT00014000001, GSPATT00017703001, GSPATT00025345001, GSPATT00027937001, GSPATT00031530001.
